Organism: Posidoniimonas polymericola. Proteins placed by automatic annotation (unreviewed entries).

Sub-pathway: L-valine from pyruvate
Step 1 of 4: acetolactate synthase (EC 2.2.1.6). Genes: ilvH (Pla123a_00830, A0A5C5ZDQ5), ilvB (Pla123a_03400, A0A5C5ZG35)
  2 pyruvate + H(+) = (2S)-2-acetolactate + CO2 [RHEA:25249]
Step 2 of 4: ketol-acid reductoisomerase (NADP(+)) (EC 1.1.1.86); ketol-acid reductoisomerase [NAD(P)(+)] (EC 1.1.1.383). Genes: ilvC (Pla123a_00820, A0A5C5ZDN7)
  (2R)-2,3-dihydroxy-3-methylbutanoate + NADP(+) = (2S)-2-acetolactate + NADPH + H(+) [RHEA:22068]
  (2R,3R)-2,3-dihydroxy-3-methylpentanoate + NADP(+) = (S)-2-ethyl-2-hydroxy-3-oxobutanoate + NADPH + H(+) [RHEA:13493]
Step 3 of 4: dihydroxy-acid dehydratase (EC 4.2.1.9). Genes: ilvD_1 (Pla123a_20200, A0A5C5YR64)
  (2R)-2,3-dihydroxy-3-methylbutanoate = 3-methyl-2-oxobutanoate + H2O [RHEA:24809]
  (2R,3R)-2,3-dihydroxy-3-methylpentanoate = (S)-3-methyl-2-oxopentanoate + H2O [RHEA:27694]
Step 4 of 4: branched-chain-amino-acid transaminase (EC 2.6.1.42). Genes: ilvE_2 (Pla123a_39300, A0A5C5YEW2)
  L-isoleucine + 2-oxoglutarate = (S)-3-methyl-2-oxopentanoate + L-glutamate [RHEA:24801]
  L-valine + 2-oxoglutarate = 3-methyl-2-oxobutanoate + L-glutamate [RHEA:24813]
  L-leucine + 2-oxoglutarate = 4-methyl-2-oxopentanoate + L-glutamate [RHEA:18321]

Pathway: L-valine biosynthesis (amino-acid biosynthesis) in Posidoniimonas polymericola.
